Organism: Magnetovibrio blakemorei. Proteins placed by automatic annotation (unreviewed entries).

Member: anhydro-N-acetylmuramic acid kinase (EC 2.7.1.170). Genes: anmK (BEN30_15215, A0A1E5Q549)
  1,6-anhydro-N-acetyl-beta-muramate + ATP + H2O = N-acetyl-D-muramate 6-phosphate + ADP + H(+) [RHEA:24952]

Pathway: peptidoglycan recycling (cell wall biogenesis) in Magnetovibrio blakemorei.
